starch biosynthesis

Organism: Prunus persica
Source: PpersicaCyc enzyme list, placed on PMN pathways by enzyme name (computationally predicted pathway/genome database)

Identifier: PWY-622
Pathway class: Glycogen and Starch Biosynthesis
Part of: superpathway of sucrose and starch metabolism I (non-photosynthetic tissue)
Linked pathways: 3-phospho-D-glycerate -> Calvin-Benson-Bassham cycle; β-D-fructofuranose 6-phosphate -> Calvin-Benson-Bassham cycle; starch -> starch degradation II
Expected taxonomic range: Rhodophyta; Cyanobacteriota; Viridiplantae
Evidence in the reference record: experimental
References: PMID 10929100, 18400487, 23393426, 18815382, 11208806, 21185717, 12239416

Summary (from the reference record of this pathway):
General Background Glycogen and starch, megadalton-sized glucose polymers, are the major reservoir of readily available energy and carbon compounds in most living organisms, ranging from archaea, eubacteria and yeasts, up to higher eukaryotes including plants and animals. Only parasites seem to lack enzymes for the metabolism of these compounds [PMID 12175798]. The linkages between the glucose units in glycogen are comprised of approximately 90% α-1,4 linkages, with the remainder being α-1,6 branch glucosyl linkages. The average chain length is about 12 to 14 glucose units. T he structure of starch in higher plants differs from that of glycogen in animals and bacteria in that amylopectin, a major component of starch, has a highly organized structure designated as tandem-cluster structure, in which the structural unit clusters are tandem-linked to form amylopectin molecules. The tandem-cluster structure of amylopectin is considered to be synthesized by concerted reactions catalyzed by three classes of enzymes, i.e. starch synthase, starch branching enzyme and starch debranching enzyme, each of which is composed of multiple isozymes having different contribution to the cluster structure. In contrast, it is generally accepted that glycogen can be synthesized by a single form of glycogen synthase and glycogen branching enzyme in animals and bacteria. Glycogen and starch synthases are classified in two large and distinct famillies: the mammalian and yeast enzymes utilize UDP-α-D-glucose as the glucosyl group donor (see glycogen biosynthesis), while bacterial and plant enzymes prefer ADP-α-D-glucose (see glycogen biosynthesis I (from ADP-D-Glucose) and starch biosynthesis). It has been reported that cyanobacteria synthesize glycogen while red algae produce floridean-starch with structure that is intermediate between starch and glycogen, and that green algae accumulate amylopectin-like polysaccharides. However, some cyanobacteria have distinct α-polyglucans (which were designated as semi-amylopectin), making them a transition point between glycogen and starch biosynthesis [PMID 15695453]. About This Pathway Starch is an α-glucan. Its counter part in animals is glycogen. There are two types of starch: amylose and amylopectin. Amylose contains up to several thousand α-glucosyl units linked almost exclusively in α(1->4) linkage with very few branches of α(1->6) linkage. Amylose accounts for 30% of starch. Amylopectin, on the other hand is a much more branched molecule and contains up to several million glucosyl residues. Amylopectin accounts for 70% of starch. Starch is synthesized in plastids, including chloroplasts in photosynthetic tissues and amyloplasts in non-photosynthetic tissues such as seeds, roots, and tubers. Starch synthesized in chloroplasts of photosynthetic tissues is degraded to hexoses during the dark period. The derived hexoses are exported to the cytosol and used in sucrose synthesis. But the majority of hexoses derived from starch degradation are converted to triose phosphate which is then transported to the cytosol for sucrose synthesis. Sucrose can be readily transported to non-photosynthetic tissues to support plant growth or for starch synthesis in amyloplasts. The starch biosynthesis pathway depicted here includes both chloroplast and amyloplast pathways. The starting point for chloroplast pathway is fructose-6-phosphate, a product of photosynthetic carbon fixation. The starting point for amyloplast pathway is glucose-1-phosphate, a product of sucrose degradation. Studies from potato, pea, and maize indicate that glucose-6-phosphate, in addition to glucose-1-phosphate, can be imported into the amyloplast and can serve as the starting point for starch biosynthesis [PMID 10929100].

Reactions in order:
1. β-D-fructofuranose 6-phosphate <=> α-D-glucose 6-phosphate (EC 5.3.1.9; PGLUCISOM-RXN)
   enzyme: glucose-6-phosphate isomerase, encoded by Prupe.1G380500, Prupe.1G528400, Prupe.3G300000
2. D-glucopyranose 6-phosphate <=> α-D-glucopyranose 1-phosphate (EC 5.4.2.2; PHOSPHOGLUCMUT-RXN)
   enzyme: phosphoglucomutase, encoded by Prupe.2G213100, Prupe.1G329200, Prupe.2G286900, Prupe.1G330700
3. H+ + α-D-glucopyranose 1-phosphate + ATP => ADP-α-D-glucose + diphosphate (EC 2.7.7.27; GLUC1PADENYLTRANS-RXN)
   enzyme: glucose-1-phosphate adenylyltransferase, encoded by Prupe.1G376200, Prupe.1G153700, Prupe.8G093900, Prupe.8G093400, Prupe.7G270900, Prupe.3G192600, Prupe.1G153800
4. ADP-α-D-glucose + a (1→4)-α-D-glucan => ADP + a (1→4)-α-D-glucan (EC 2.4.1.21; GLYCOGENSYN-RXN)
   enzyme: glycogen synthase, encoded by Prupe.6G211300, Prupe.2G309400, Prupe.6G144700, Prupe.3G266700, Prupe.4G020100, Prupe.4G076100
5. a (1→4)-α-D-glucan => a (1,6)-α-D-glucosyl-(1,4)-α-glucan (EC 2.4.1.18; RXN-14371)
   enzyme: 1,4-alpha-glucan branching enzyme, encoded by Prupe.7G115400, Prupe.1G354000, Prupe.4G219000
6. n (1,6)-α-D-glucosyl-(1,4)-α-glucan + n H2O => n maltooligosaccharide + n (1,6)-α-D-glucosyl-(1,4)-α-glucan (EC 3.2.1.68; RXN-14380)
   enzyme: Isoamylase, encoded by Prupe.1G523500, Prupe.1G067700, Prupe.8G244800
7. n (1,6)-α-D-glucosyl-(1,4)-α-glucan => n amylopectin (RXN-14374; location: chloroplast stroma)
   no enzyme is linked to this step in the database
8. ADP-α-D-glucose + n (1→4)-α-D-glucan => ADP + n α-amylose (EC 2.4.1.242; RXN-14378)
   no enzyme is linked to this step in the database
   follows step 4
9. n α-amylose => n amylopectin (EC 2.4.1.18; RXN-14372)
   no enzyme is linked to this step in the database
10. n amylopectin + α-amylose => n starch (RXN-14373)
   no enzyme is linked to this step in the database
   follows step 8, 7

Genes (26): Prupe.1G380500, Prupe.1G528400, Prupe.3G300000, Prupe.2G213100, Prupe.1G329200, Prupe.2G286900, Prupe.1G330700, Prupe.1G376200, Prupe.1G153700, Prupe.8G093900, Prupe.8G093400, Prupe.7G270900, Prupe.3G192600, Prupe.1G153800, Prupe.6G211300, Prupe.2G309400, Prupe.6G144700, Prupe.3G266700, Prupe.4G020100, Prupe.4G076100, Prupe.7G115400, Prupe.1G354000, Prupe.4G219000, Prupe.1G523500, Prupe.1G067700, Prupe.8G244800
